# Other glycan degradation - Limosilactobacillus reuteri SD2112
KEGG pathway lru00511
Organism: Limosilactobacillus reuteri SD2112 (Prokaryotes > Bacteria > Bacilli > Limosilactobacillus)
Derived from the reference map by orthology, which does not show that the pathway is active here.
Class: Metabolism > Glycan biosynthesis and metabolism

[Genes]
* HMPREF0538_21493: glycosyl hydrolase family 2, TIM barrel domain protein [K01190; EC 3.2.1.23]
* HMPREF0538_21494: Beta galactosidase small chain [K01190; EC 3.2.1.23]
